Pathway: Cadherin signaling - Vespula pensylvanica (western yellowjacket)
KEGG pathway vps04519
Organism: Vespula pensylvanica (western yellowjacket) (Eukaryotes > Animals > Insects > Hymenoptera)
Projected from a reference pathway through KEGG orthologs, so not all of it need apply to this organism.

Interactions and regulation (reference wiring, genes placed by orthology)
Key: -> activation, -| inhibition, => induced expression, =| repressed expression, --- binding, -+- dissociation, ..> indirect effect, -/- lost interaction, ... state change.
the complex of Abi + HSPC300 + Hem + Sra-1 -> Arpc5 group (Arpc5, Arpc4, Arpc3A, Arpc1, Arp3, Arp2, Arpc2)
Arpc5 group -> Arp1
wg group (wg, Wnt10, 122630088 [WNT4], 122628840 [WNT5], 122630258 [WNT6], 122636737 [WNT7], 122632682 [WNT11]) -> the complex of arr + fz2 group (fz2, fz, 122637890 [FZD9_10], 122636235 [FZD4])
the complex of arr + fz2 group -> dsh
dsh -| the complex of 122636747 [GSK3B] + Axn + 122634351 [APC]
p120ctn -> Vav
p120ctn -| Rho1
Vav -> 122628877 [CDC42]/122629155 [CDC42]; Mtl/Rac1/122627316 [RAC1]
Rho1 -> 122635245 [ROCK1]
122635245 [ROCK1] -> IKKbeta (indirect effect)
IKKbeta -> cact (phosphorylation)
cact -+- Rel
122636619 [CTNNB1] -> 122636619 [CTNNB1] (indirect effect)
122636619 [CTNNB1] -+- alpha-Cat
122636619 [CTNNB1] -> the complex of 122627622 [TCF7L2] + 122637304 [EP300]
alpha-Cat -| IKKbeta
122636747 [GSK3B] -| 122636619 [CTNNB1] (phosphorylation)
Axn -> the complex of 122636747 [GSK3B] + 122634351 [APC] + 122629639 [CSNK1A]
p120ctn -> RhoGAPp190
RhoGAPp190 -| Rho1
122636619 [CTNNB1] --- alpha-Cat
alpha-Cat --- jub; Arp1; cno group (cno, pyd, Vinc, Actn)
alpha-Cat -> the complex of kibra + Mer
jub -> the complex of scalloped + yki (indirect effect)
jub -| the complex of wts + mats
the complex of wts + mats -| the complex of scalloped + yki (phosphorylation)
cno group --- Arp1
kibra -> the complex of wts + mats
Mer -> the complex of 122631045 [SAV1] + hpo
the complex of 122631045 [SAV1] + hpo -> wts (phosphorylation)
Tao -> lic (phosphorylation)
lic -> 122626919 [P38] (phosphorylation)
122626919 [P38] -> Tao
Egfr -> Ras64B/Ras85D/122636545 [MRAS] (indirect effect)
Dsor1 -> rl (phosphorylation)
the complex of Abi + HSPC300 + Hem + Sra-1 -> Arpc5 group
Arp1 -> Grd group (Grd, Lcch3, Rdl, 122627102 [GABRA]) (indirect effect)
Cad99C --- the complex of Lhfpl/122626894 [LHFPL]/122627047 [LHFPL] + 122634345 [TMIE] + 122627542 [TMC]/122633150 [TMC]/122636321 [TMC] + 122633183 [CIB2]
Sans/122629312 [USH1C] --- Myo61F group (Myo61F, Myo31DF, ck, 122632661 [MYO1])
wg group -> the complex of arr + fz2 group
the complex of arr + fz2 group -> 122636619 [CTNNB1] (indirect effect)
122636619 [CTNNB1] -> the complex of 122627622 [TCF7L2] + 122637304 [EP300]
ds --- ft
ft --- 122629696 [AMOTL]; 122628274 [RERE]
stan --- the complex of stan + Vang
kug --- 122628274 [RERE]; Abi group (Abi, Hem, Sra-1, HSPC300); ena
Vang -> 122630125 [PRICKLE]
122628840 [WNT5]/122632682 [WNT11] -> the complex of stan + fz2 group
the complex of stan + fz2 group -> the complex of dsh + dgo
the complex of dsh + dgo -> DAAM
the complex of dsh + dgo -> Mtl/Rac1/122627316 [RAC1] (indirect effect)
DAAM -+- Rho1
Rho1 -> bsk (indirect effect)
Mtl/Rac1/122627316 [RAC1] -> bsk (indirect effect)

Genes
122626894: LHFPL tetraspan subfamily member 6 protein-like [K23893]
122626919: mitogen-activated protein kinase p38b-like isoform X1 [K04441; EC 2.7.11.24]
ft (122626973): cadherin-related tumor suppressor [K16669]
122627047: LHFPL tetraspan subfamily member 2 protein [K23893]
aph-1 (122627061): gamma-secretase subunit Aph-1 [K06172]
122627102: gamma-aminobutyric acid receptor subunit alpha-6 isoform X1 [K05175]
Lcch3 (122627116): gamma-aminobutyric acid receptor subunit beta-like [K05181]
kug (122627249): fat-like cadherin-related tumor suppressor homolog isoform X1 [K16506]
122627316: ras-like GTP-binding protein RhoL [K04392]
122627349: disintegrin and metalloproteinase domain-containing protein 10-like [K06704; EC 3.4.24.81]
Abi (122627354): abl interactor 2 [K05751]
Arp2 (122627372): actin-related protein 2 isoform X1 [K17260]
122627542: transmembrane channel-like protein 3 [K21988]
Arp1 (122627602): actin-5C [K05692]
122627622: LOW QUALITY PROTEIN: protein pangolin, isoforms A/H/I/S-like [K04491]
Nct (122628016): nicastrin [K06171]
Vinc (122628105): vinculin isoform X1 [K05700]
122628274: arginine-glutamic acid dipeptide repeats protein isoform X1 [K05628]
122628334
Myo61F (122628371): unconventional myosin IC isoform X1 [K10356]
Rel (122628396): nuclear factor NF-kappa-B p100 subunit isoform X1 [K02580]
Arpc3A (122628493): actin-related protein 2/3 complex subunit 3-like isoform X1 [K05756]
Arpc5 (122628598): actin-related protein 2/3 complex subunit 5-C [K05754]
kibra (122628658): protein kibra isoform X1 [K16685]
14-3-3epsilon (122628671): 14-3-3 protein epsilon [K06630]
mats (122628775): MOB kinase activator-like 1 isoform X1 [K06685]
122628840: protein Wnt-5b-like isoform X1 [K00444]
122628877: cdc42 homolog isoform X1 [K04393]
122629155: cdc42 homolog [K04393]
Arpc1 (122629294): actin-related protein 2/3 complex subunit 1A-A [K05757]
122629312: uncharacterized protein LOC122629312 isoform X1 [K21877]
Vav (122629337): guanine nucleotide exchange factor VAV [K05730]
Egfr (122629427): epidermal growth factor receptor isoform X1 [K04361; EC 2.7.10.1]
122629531: disintegrin and metalloproteinase domain-containing protein 10-like isoform X1 [K06704; EC 3.4.24.81]
122629639: casein kinase I-like [K08957; EC 2.7.11.1]
122629696: angiomotin like [K06104]
RhoGAPp190 (122629808): rho GTPase-activating protein 190 isoform X1 [K05732]
Dsor1 (122629831): dual specificity mitogen-activated protein kinase kinase dSOR1 [K04368; EC 2.7.12.2]
wg (122630066): protein wingless isoform X1 [K03209]
122630088: protein Wnt-1-like isoform X1 [K00408]
122630125: protein prickle-like isoform X1 [K04511]
Fak (122630135): focal adhesion kinase 1 isoform X1 [K05725; EC 2.7.10.2]
Wnt10 (122630257): protein Wnt-10b [K01357]
122630258: protein Wnt-6-like isoform X1 [K00445]
pen-2 (122630327): gamma-secretase subunit pen-2 [K06170]
dnt (122630410): tyrosine-protein kinase Dnt-like [K05128; EC 2.7.10.1]
fz (122630549): frizzled-2 isoform X1 [K02432]
122630769: tyrosine-protein kinase Drl isoform X1 [K05128; EC 2.7.10.1]
14-3-3zeta (122631002): 14-3-3 protein zeta isoform X1 [K16197]
122631045: scaffold protein salvador-like isoform X1 [K16686]
dgo (122631179): ankyrin repeat domain-containing protein 6 isoform X1 [K21435]
cact (122631393): NF-kappa-B inhibitor cactus [K04734]
Arpc4 (122631696): actin-related protein 2/3 complex subunit 4 [K05755]
Actn (122631923): alpha-actinin, sarcomeric isoform X1 [K05699]
Mtl (122631983): ras-related C3 botulinum toxin substrate 1 [K04392]
Ras64B (122632047): ras-like protein 2 [K07830]
122632071: serine/threonine-protein phosphatase alpha-2 isoform [K06269; EC 3.1.3.16]
yki (122632134): transcriptional coactivator YAP1-like [K16687]
hpo (122632135): serine/threonine-protein kinase 3 [K04412]
Arp3 (122632305): actin-related protein 3 [K18584]
122632661: unconventional myosin-Ie-like [K10356]
122632682: protein Wnt-11b-1-like [K01384]
Vang (122632692): vang-like protein 2 isoform X1 [K04510]
ck (122632861): myosin-VIIa [K10359]
arr (122632880): low-density lipoprotein receptor-related protein 6 [K03068]
Rho1 (122632911): ras-like GTP-binding protein Rho1 isoform X1 [K04513]
ds (122633109): protein dachsous isoform X1 [K16507]
122633150: transmembrane channel-like protein 7 [K21988]
122633155
ena (122633170): enabled [K05746]
122633183: calcium and integrin-binding family member 2-like isoform X1 [K23837]
scalloped (122633198): transcriptional enhancer factor TEF-1 isoform X1 [K09448]
bsk (122633268): stress-activated protein kinase JNK isoform X1 [K04440; EC 2.7.11.24]
wts (122633279): serine/threonine-protein kinase Warts [K08791; EC 2.7.11.1]
cno (122633528): afadin [K05702]
rl (122633651): mitogen-activated protein kinase 1 [K04371; EC 2.7.11.24]
Myo31DF (122633687): unconventional myosin ID [K10356]
IKKbeta (122633754): inhibitor of nuclear factor kappa-B kinase subunit alpha-like isoform X1 [K04467; EC 2.7.11.10]
Cad99C (122633856): cadherin-99C isoform X1 [K16500]
Hem (122633896): NCK-associated protein 1 [K05750]
kuz (122633897): disintegrin and metalloproteinase domain-containing protein 10 [K06704; EC 3.4.24.81]
Cad96Ca (122634159): tyrosine kinase receptor Cad96Ca [K04362; EC 2.7.10.1]
fz2 (122634239): frizzled-2-like isoform X1 [K02375]
Rac1 (122634258): ras-related protein Rac1 [K04392]
122634345: uncharacterized protein LOC122634345 [K23907]
Arpc2 (122634348): probable actin-related protein 2/3 complex subunit 2 [K05758]
122634351: uncharacterized protein LOC122634351 isoform X1 [K02085]
Axn (122634488): axin isoform X1 [K02157]
Sans (122634492): Usher syndrome type-1G protein homolog isoform X1 [K21878]
lic (122634690): dual specificity mitogen-activated protein kinase kinase 6 [K04432; EC 2.7.12.2]
alpha-Cat (122634763): catenin alpha isoform X1 [K05691]
p120ctn (122634859): armadillo repeat protein deleted in velo-cardio-facial syndrome isoform X1 [K23491]
Rdl (122634894): gamma-aminobutyric acid receptor subunit beta isoform X1 [K05181]
122635245: Rho-associated protein kinase 1 [K04514; EC 2.7.11.39]
Grd (122635259): gamma-aminobutyric acid receptor alpha-like isoform X1 [K05175]
122635514: serine/threonine-protein phosphatase PP1-beta catalytic subunit isoform X1 [K06269; EC 3.1.3.16]
DAAM (122635646): disheveled-associated activator of morphogenesis 1 isoform X1 [K04512]
jub (122635660): LIM domain-containing protein jub-like [K16682]
stan (122635783): protocadherin-like wing polarity protein stan isoform X1 [K04600]
122636235: frizzled-4 isoform X1 [K02354]
122636321: transmembrane channel-like protein 7 [K21988]
122636545: ras-related protein M-Ras-like isoform X1 [K07831]
122636619: armadillo segment polarity protein isoform X1 [K02105]
Sra-1 (122636650): cytoplasmic FMR1-interacting protein [K05749]
Lhfpl (122636703): LHFPL tetraspan subfamily member 3 protein-like isoform X1 [K23893]
122636737: protein Wnt-7b-like isoform X1 [K00572]
122636747: glycogen synthase kinase-3 beta isoform X1 [K03083; EC 2.7.11.26]
pyd (122636866): tight junction protein ZO-2 isoform X1 [K05701]
Psn (122636996): presenilin homolog isoform X1 [K04505; EC 3.4.23.-]
Tao (122637029): serine/threonine-protein kinase Tao [K04429; EC 2.7.11.1]
122637304: histone lysine acetyltransferase CREBBP [K04498; EC 2.3.1.48]
Mer (122637847): merlin isoform X1 [K16684]
122637890: frizzled-9-like isoform X1 [K02842]
Ras85D (122638089): ras-like protein 1 [K07827]
HSPC300 (122638156): chromosome 3 open reading frame 10 [K05752]
dsh (122638206): segment polarity protein dishevelled homolog DVL-3 isoform X1 [K02353]
